Purine metabolism - Corynebacterium suedekumii
KEGG pathway csue00230
Organism: Corynebacterium suedekumii (Prokaryotes > Bacteria > Actinomycetota > Corynebacterium)
Projected from a reference pathway through KEGG orthologs, so not all of it need apply to this organism.
Only part of this genome's gene assignments is listed here.
Class: Metabolism > Nucleotide metabolism

Deoxyribonucleotide biosynthesis, ADP/GDP/CDP/UDP => dATP/dGTP/dCTP/dUTP (module M00053, complete in this genome):
Step 1: ADP => dADP. dADP + Thioredoxin disulfide + H2O <=> Thioredoxin + ADP (R02017, EC 1.17.4.1). Catalysed by ribonucleoside-diphosphate reductase alpha chain: nrdE (QP029_01185); ribonucleoside-diphosphate reductase beta chain: nrdF (QP029_01175).
Step 2: dADP <=> dATP. ATP + dADP <=> ADP + dATP (R01137, EC 2.7.4.6). Catalysed by nucleoside-diphosphate kinase: ndk (QP029_00205).
Step 3: New starting compound: GDP => dGDP. dGDP + Thioredoxin disulfide + H2O <=> GDP + Thioredoxin (R02019, EC 1.17.4.1). Catalysed by ribonucleoside-diphosphate reductase alpha chain: nrdE; ribonucleoside-diphosphate reductase beta chain: nrdF.
Step 4: dGDP <=> dGTP. ATP + dGDP <=> ADP + dGTP (R01857, EC 2.7.4.6). Catalysed by nucleoside-diphosphate kinase: ndk.
Step 5: New starting compound: CDP => dCDP. dCDP + Thioredoxin disulfide + H2O <=> Thioredoxin + CDP (R02024, EC 1.17.4.1). Catalysed by ribonucleoside-diphosphate reductase alpha chain: nrdE; ribonucleoside-diphosphate reductase beta chain: nrdF.
Step 6: dCDP => dCTP. ATP + dCDP <=> ADP + dCTP (R02326, EC 2.7.4.6). Catalysed by nucleoside-diphosphate kinase: ndk.
Step 7: New starting compound: UDP => dUDP. dUDP + Thioredoxin disulfide + H2O <=> Thioredoxin + UDP (R02018, EC 1.17.4.1). Catalysed by ribonucleoside-diphosphate reductase alpha chain: nrdE; ribonucleoside-diphosphate reductase beta chain: nrdF.
Step 8: dUDP => dUTP. ATP + dUDP <=> ADP + dUTP (R02331, EC 2.7.4.6). Catalysed by nucleoside-diphosphate kinase: ndk.

Adenine ribonucleotide biosynthesis, IMP => ADP,ATP (module M00049, complete in this genome):
Step 1: IMP => N6-(1,2-Dicarboxyethyl)-AMP. Reaction R01135.
Step 2: N6-(1,2-Dicarboxyethyl)-AMP => AMP. N6-(1,2-Dicarboxyethyl)-AMP <=> Fumarate + AMP (R01083, EC 4.3.2.2). Catalysed by adenylosuccinate lyase: purB (QP029_01535).
Step 3: AMP <=> ADP. ATP + AMP <=> 2 ADP (R00127, EC 2.7.4.3). Catalysed by adenylate kinase: QP029_06070.
Step 4: ADP <=> ATP. ATP + NDP <=> ADP + Nucleoside triphosphate (R00331, EC 2.7.4.6). Catalysed by nucleoside-diphosphate kinase: ndk.

De novo purine biosynthesis, PRPP + glutamine => IMP (module M00048, partly present):
Step 1: 5-Phospho-alpha-D-ribose 1-diphosphate + L-Glutamine => 5-Phosphoribosylamine. Reaction R01072.
Step 2: 5-Phosphoribosylamine => 5'-Phosphoribosylglycinamide. ATP + 5-Phosphoribosylamine + Glycine <=> ADP + Orthophosphate + 5'-Phosphoribosylglycinamide (R04144, EC 6.3.4.13). Catalysed by phosphoribosylamine---glycine ligase: purD (QP029_01545).
Step 3: 5'-Phosphoribosylglycinamide => 5'-Phosphoribosyl-N-formylglycinamide. 10-Formyltetrahydrofolate + 5'-Phosphoribosylglycinamide <=> Tetrahydrofolate + 5'-Phosphoribosyl-N-formylglycinamide (R04325, EC 2.1.2.2). Catalysed by phosphoribosylglycinamide formyltransferase 1: purN (QP029_07725). Alternatively: Formate + ATP + 5'-Phosphoribosylglycinamide <=> ADP + Orthophosphate + 5'-Phosphoribosyl-N-formylglycinamide (R06974, EC 6.3.1.21). Catalysed by phosphoribosylglycinamide formyltransferase 2: purT (QP029_02585).
Step 4: 5'-Phosphoribosyl-N-formylglycinamide => 2-(Formamido)-N1-(5'-phosphoribosyl)acetamidine. ATP + 5'-Phosphoribosyl-N-formylglycinamide + L-Glutamine + H2O <=> ADP + Orthophosphate + 2-(Formamido)-N1-(5'-phosphoribosyl)acetamidine + L-Glutamate (R04463, EC 6.3.5.3). Catalysed by phosphoribosylformylglycinamidine synthase subunit PurS: purS (QP029_01500); phosphoribosylformylglycinamidine synthase subunit PurQ / glutaminase: purQ (QP029_01495); phosphoribosylformylglycinamidine synthase subunit PurL: purL (QP029_01490).
Step 5: 2-(Formamido)-N1-(5'-phosphoribosyl)acetamidine => Aminoimidazole ribotide. ATP + 2-(Formamido)-N1-(5'-phosphoribosyl)acetamidine <=> ADP + Orthophosphate + Aminoimidazole ribotide (R04208, EC 6.3.3.1). Catalysed by phosphoribosylformylglycinamidine cyclo-ligase: purM (QP029_01455).
Step 6: Aminoimidazole ribotide => 5-Carboxyamino-1-(5-phospho-D-ribosyl)imidazole. Reaction R07404.
Step 7: 5-Carboxyamino-1-(5-phospho-D-ribosyl)imidazole <=> 1-(5-Phospho-D-ribosyl)-5-amino-4-imidazolecarboxylate (R07405, EC 5.4.99.18). Catalysed by 5-(carboxyamino)imidazole ribonucleotide mutase: purE (QP029_06750).
Step 8: 1-(5-Phospho-D-ribosyl)-5-amino-4-imidazolecarboxylate <=> 1-(5'-Phosphoribosyl)-5-amino-4-(N-succinocarboxamide)-imidazole. Reaction R04591.
Step 9: 1-(5'-Phosphoribosyl)-5-amino-4-(N-succinocarboxamide)-imidazole <=> 1-(5'-Phosphoribosyl)-5-amino-4-imidazolecarboxamide. 1-(5'-Phosphoribosyl)-5-amino-4-(N-succinocarboxamide)-imidazole <=> Fumarate + 1-(5'-Phosphoribosyl)-5-amino-4-imidazolecarboxamide (R04559, EC 4.3.2.2). Catalysed by adenylosuccinate lyase: purB.
Step 10: 1-(5'-Phosphoribosyl)-5-amino-4-imidazolecarboxamide => 1-(5'-Phosphoribosyl)-5-formamido-4-imidazolecarboxamide. 10-Formyltetrahydrofolate + 1-(5'-Phosphoribosyl)-5-amino-4-imidazolecarboxamide <=> Tetrahydrofolate + 1-(5'-Phosphoribosyl)-5-formamido-4-imidazolecarboxamide (R04560, EC 2.1.2.3). Catalysed by phosphoribosylaminoimidazolecarboxamide formyltransferase / IMP cyclohydrolase: purH (QP029_07730).
Step 11: 1-(5'-Phosphoribosyl)-5-formamido-4-imidazolecarboxamide <=> IMP. IMP + H2O <=> 1-(5'-Phosphoribosyl)-5-formamido-4-imidazolecarboxamide (R01127, EC 3.5.4.10). Catalysed by phosphoribosylaminoimidazolecarboxamide formyltransferase / IMP cyclohydrolase: purH.

Adenine ribonucleotide degradation, AMP => Urate (module M00958, partly present):
Step 1: AMP => IMP. Reaction R00181.
Step 2: IMP => Inosine. IMP + H2O <=> Inosine + Orthophosphate (R01126, EC 3.1.3.5). Catalysed by 5'-nucleotidase: QP029_11680; 5'-nucleotidase: QP029_13615.
Step 3: From the substrate of step 1: AMP => Adenosine. AMP + H2O <=> Adenosine + Orthophosphate (R00183, EC 3.1.3.5). Catalysed by 5'-nucleotidase: QP029_11680; 5'-nucleotidase: QP029_13615.
Step 4: Adenosine => Inosine. Adenosine + H2O <=> Inosine + Ammonia (R01560, EC 3.5.4.4). Catalysed by adenosine deaminase: QP029_06595; purine-nucleoside/S-methyl-5'-thioadenosine phosphorylase / adenosine deaminase: pgeF (QP029_13060).
Step 5: Inosine <=> Hypoxanthine. Inosine + Orthophosphate <=> Hypoxanthine + alpha-D-Ribose 1-phosphate (R01863, EC 2.4.2.1). Catalysed by purine-nucleoside phosphorylase: deoD (QP029_04930); purine-nucleoside/S-methyl-5'-thioadenosine phosphorylase / adenosine deaminase: pgeF.
Step 6: Hypoxanthine => Xanthine. Reaction R01768 or R01769.
Step 7: Xanthine => Urate. Reaction R02103 or R02107.

Guanine ribonucleotide degradation, GMP => Urate (module M00959, partly present):
Step 1: GMP => Guanosine. GMP + H2O <=> Guanosine + Orthophosphate (R01227, EC 3.1.3.5). Catalysed by 5'-nucleotidase: QP029_11680; 5'-nucleotidase: QP029_13615.
Step 2: Guanosine <=> Guanine. Guanosine + Orthophosphate <=> Guanine + alpha-D-Ribose 1-phosphate (R02147, EC 2.4.2.1). Catalysed by purine-nucleoside phosphorylase: deoD; purine-nucleoside/S-methyl-5'-thioadenosine phosphorylase / adenosine deaminase: pgeF.
Step 3: Guanine => Xanthine. Reaction R01676.
Step 4: Xanthine => Urate. Reaction R02103 or R02107.

Further reactions:
  GDP <=> GTP. ATP + GDP <=> ADP + GTP (R00330, EC 2.7.4.6). Catalysed by nucleoside-diphosphate kinase: ndk.
  AMP => Adenine. AMP + H2O <=> Adenine + D-Ribose 5-phosphate (R00182, EC 3.2.2.4). Catalysed by AMP nucleosidase: amn (QP029_04330).
  Hypoxanthine => IMP. IMP + Diphosphate <=> Hypoxanthine + 5-Phospho-alpha-D-ribose 1-diphosphate (R01132, EC 2.4.2.8). Catalysed by hypoxanthine phosphoribosyltransferase: hpt (QP029_02320).
  Adenine <=> Deoxyadenosine. Deoxyadenosine + Orthophosphate <=> Adenine + 2-Deoxy-D-ribose 1-phosphate (R02557, EC 2.4.2.1). Catalysed by purine-nucleoside phosphorylase: deoD.
  dAMP <=> dADP. ATP + dAMP <=> ADP + dADP (R01547, EC 2.7.4.3). Catalysed by adenylate kinase: QP029_06070.
  dAMP <=> Deoxyadenosine. dAMP + H2O <=> Deoxyadenosine + Orthophosphate (R02088, EC 3.1.3.5). Catalysed by 5'-nucleotidase: QP029_11680; 5'-nucleotidase: QP029_13615.
  Deoxyadenosine => Deoxyinosine. Deoxyadenosine + H2O <=> Deoxyinosine + Ammonia (R02556, EC 3.5.4.4). Catalysed by adenosine deaminase: QP029_06595.
  Deoxyinosine <=> Hypoxanthine. Deoxyinosine + Orthophosphate <=> Hypoxanthine + 2-Deoxy-D-ribose 1-phosphate (R02748, EC 2.4.2.1). Catalysed by purine-nucleoside phosphorylase: deoD.
  Inosine => Hypoxanthine. Inosine + H2O <=> Hypoxanthine + D-Ribose (R01770, EC 3.2.2.2). Catalysed by inosine/uridine nucleosidase: QP029_13635.
  Adenosine <=> Adenine. Adenosine + Orthophosphate <=> Adenine + alpha-D-Ribose 1-phosphate (R01561, EC 2.4.2.1). Catalysed by purine-nucleoside phosphorylase: deoD; purine-nucleoside/S-methyl-5'-thioadenosine phosphorylase / adenosine deaminase: pgeF.
  Xanthine => Xanthosine 5'-phosphate. Xanthosine 5'-phosphate + Diphosphate <=> Xanthine + 5-Phospho-alpha-D-ribose 1-diphosphate (R02142, EC 2.4.2.8). Catalysed by hypoxanthine phosphoribosyltransferase: hpt.
  Xanthosine 5'-phosphate => Xanthosine. Xanthosine 5'-phosphate + H2O <=> Xanthosine + Orthophosphate (R02719, EC 3.1.3.5). Catalysed by 5'-nucleotidase: QP029_11680; 5'-nucleotidase: QP029_13615.
  Xanthosine <=> Xanthine. Xanthosine + Orthophosphate <=> Xanthine + alpha-D-Ribose 1-phosphate (R02297, EC 2.4.2.1). Catalysed by purine-nucleoside phosphorylase: deoD.
  Urea => HCO3- + Ammonia. Urea + 2 H2O <=> HCO3- + 2 Ammonia (R13420, EC 3.5.1.5). Catalysed by urease subunit alpha: ureC (QP029_02135).
  ATP => 3',5'-Cyclic AMP. ATP <=> 3',5'-Cyclic AMP + Diphosphate (R00089, EC 4.6.1.1). Catalysed by adenylate cyclase: QP029_05190.
  Guanine => GMP. GMP + Diphosphate <=> Guanine + 5-Phospho-alpha-D-ribose 1-diphosphate (R01229, EC 2.4.2.8). Catalysed by hypoxanthine phosphoribosyltransferase: hpt.
  dGTP => dGMP. dGTP + H2O <=> dGMP + Diphosphate (R01855, EC 3.6.1.-). Catalysed by XTP/dITP diphosphohydrolase: rdgB (QP029_01050).
  dGMP <=> Deoxyguanosine. dGMP + H2O <=> Deoxyguanosine + Orthophosphate (R01968, EC 3.1.3.5). Catalysed by 5'-nucleotidase: QP029_11680; 5'-nucleotidase: QP029_13615.
  N6-Succino-2-amino-2'-deoxyadenylate => dZMP. N6-Succino-2-amino-2'-deoxyadenylate <=> dZMP + Fumarate (R12851, EC 4.3.2.2). Catalysed by adenylosuccinate lyase: purB.
  dZDP => dZTP. dZDP + ATP <=> dZTP + ADP (R12853, EC 2.7.4.6). Catalysed by nucleoside-diphosphate kinase: ndk.
  Deoxyguanosine <=> Guanine. Deoxyguanosine + Orthophosphate <=> Guanine + 2-Deoxy-D-ribose 1-phosphate (R01969, EC 2.4.2.1). Catalysed by purine-nucleoside phosphorylase: deoD.
  GTP => 3',5'-Cyclic GMP. GTP <=> 3',5'-Cyclic GMP + Diphosphate (R00434, EC 4.6.1.1). Catalysed by adenylate cyclase: QP029_05190.
  IDP <=> ITP. ATP + IDP <=> ADP + ITP (R00722, EC 2.7.4.6). Catalysed by nucleoside-diphosphate kinase: ndk.
  ITP => IMP. ITP + H2O <=> IMP + Diphosphate (R00720, EC 3.6.1.66). Catalysed by XTP/dITP diphosphohydrolase: rdgB.
  alpha-D-Ribose 1-phosphate <=> D-Ribose 5-phosphate (R01057, EC 5.4.2.2). Catalysed by phosphoglucomutase: pgm (QP029_01245).
  XTP => Xanthosine 5'-phosphate. XTP + H2O <=> Xanthosine 5'-phosphate + Diphosphate (R02720, EC 3.6.1.66). Catalysed by XTP/dITP diphosphohydrolase: rdgB.
  dIDP <=> dITP. ATP + dIDP <=> ADP + dITP (R03530, EC 2.7.4.6). Catalysed by nucleoside-diphosphate kinase: ndk.
  dITP => 2'-Deoxyinosine 5'-phosphate. dITP + H2O <=> 2'-Deoxyinosine 5'-phosphate + Diphosphate (R03531, EC 3.6.1.66). Catalysed by XTP/dITP diphosphohydrolase: rdgB.
  Sulfate => Adenylyl sulfate. ATP + Sulfate <=> Diphosphate + Adenylyl sulfate (R00529, EC 2.7.7.4). Catalysed by sulfate adenylyltransferase subunit 2: cysD (QP029_02875).

Modules complete in this genome:
  Adenine ribonucleotide biosynthesis, IMP => ADP,ATP (M00049)
  Deoxyribonucleotide biosynthesis, ADP/GDP/CDP/UDP => dATP/dGTP/dCTP/dUTP (M00053)
